# Porphyrin metabolism - Moraxella bovis
KEGG pathway mboi00860
Organism: Moraxella bovis (Prokaryotes > Bacteria > other Gammaproteobacteria > Moraxella)
The steps and any description are KEGG's general ones. This genome's genes are matched to them by orthology.
Class: Metabolism > Metabolism of cofactors and vitamins

## Heme biosynthesis, plants and bacteria, glutamate => heme (module M00121, complete in this genome)
Step 1: L-Glutamate => L-Glutamyl-tRNA(Glu). tRNA(Glu) + L-Glutamate + ATP <=> L-Glutamyl-tRNA(Glu) + Diphosphate + AMP (R05578, EC 6.1.1.17). Catalysed by glutamyl-tRNA synthetase: DQF64_02020.
Step 2: L-Glutamyl-tRNA(Glu) => (S)-4-Amino-5-oxopentanoate. L-Glutamyl-tRNA(Glu) + NADPH + H+ <=> (S)-4-Amino-5-oxopentanoate + tRNA(Glu) + NADP+ (R04109, EC 1.2.1.70). Catalysed by glutamyl-tRNA reductase: DQF64_02060.
Step 3: (S)-4-Amino-5-oxopentanoate => 5-Aminolevulinate. 5-Aminolevulinate <=> (S)-4-Amino-5-oxopentanoate (R02272, EC 5.4.3.8). Catalysed by glutamate-1-semialdehyde 2,1-aminomutase: hemL (DQF64_00075).
Step 4: 5-Aminolevulinate => Porphobilinogen. 2 5-Aminolevulinate <=> Porphobilinogen + 2 H2O (R00036, EC 4.2.1.24). Catalysed by porphobilinogen synthase: DQF64_10630.
Step 5: Porphobilinogen => Hydroxymethylbilane. 4 Porphobilinogen + H2O <=> Hydroxymethylbilane + 4 Ammonia (R00084, EC 2.5.1.61). Catalysed by hydroxymethylbilane synthase: DQF64_02240.
Step 6: Hydroxymethylbilane => Uroporphyrinogen III. Hydroxymethylbilane <=> Uroporphyrinogen III + H2O (R03165, EC 4.2.1.75). Catalysed by uroporphyrinogen-III synthase: DQF64_02235.
Step 7: Uroporphyrinogen III => Coproporphyrinogen III. Uroporphyrinogen III <=> Coproporphyrinogen III + 4 CO2 (R03197, EC 4.1.1.37). Catalysed by uroporphyrinogen decarboxylase: DQF64_06440.
Step 8: Coproporphyrinogen III => Protoporphyrinogen IX. Coproporphyrinogen III + Oxygen <=> Protoporphyrinogen IX + 2 CO2 + 2 H2O (R03220, EC 1.3.3.3). Catalysed by coproporphyrinogen III oxidase: DQF64_03655. Alternatively: Coproporphyrinogen III + 2 S-Adenosyl-L-methionine <=> Protoporphyrinogen IX + 2 CO2 + 2 L-Methionine + 2 5'-Deoxyadenosine (R06895, EC 1.3.98.3). Catalysed by oxygen-independent coproporphyrinogen III oxidase: hemN (DQF64_00815).
Step 9: Protoporphyrinogen IX => Protoporphyrin. Protoporphyrinogen IX + 3 Acceptor <=> Protoporphyrin + 3 Reduced acceptor (R12605, EC 1.3.99.-). Catalysed by protoporphyrinogen IX oxidase: hemJ (DQF64_13280).
Step 10: Protoporphyrin => Heme. Protoporphyrin + Fe2+ <=> Heme + 2 H+ (R00310, EC 4.98.1.1). Catalysed by protoporphyrin/coproporphyrin ferrochelatase: DQF64_10945.

## Siroheme biosynthesis, glutamyl-tRNA => siroheme (module M00846, complete in this genome)
Step 1: L-Glutamyl-tRNA(Glu) => (S)-4-Amino-5-oxopentanoate. Reaction R04109 (DQF64_02060), as in step 2 of module M00121.
Step 2: (S)-4-Amino-5-oxopentanoate => 5-Aminolevulinate. Reaction R02272 (hemL), as in step 3 of module M00121.
Step 3: 5-Aminolevulinate => Porphobilinogen. Reaction R00036 (DQF64_10630), as in step 4 of module M00121.
Step 4: Porphobilinogen => Hydroxymethylbilane. Reaction R00084 (DQF64_02240), as in step 5 of module M00121.
Step 5: Hydroxymethylbilane => Uroporphyrinogen III. Reaction R03165 (DQF64_02235), as in step 6 of module M00121.
Step 6: Uroporphyrinogen III => Precorrin 2. 2 S-Adenosyl-L-methionine + Uroporphyrinogen III <=> 2 S-Adenosyl-L-homocysteine + Precorrin 2 (R03194, EC 2.1.1.107). Catalysed by uroporphyrin-III C-methyltransferase / precorrin-2 dehydrogenase / sirohydrochlorin ferrochelatase: cobA (DQF64_09460).
Step 7: Precorrin 2 => Sirohydrochlorin. Precorrin 2 + NAD+ <=> Sirohydrochlorin + NADH + H+ (R03947, EC 1.3.1.76). Catalysed by uroporphyrin-III C-methyltransferase / precorrin-2 dehydrogenase / sirohydrochlorin ferrochelatase: cobA.
Step 8: Sirohydrochlorin => Siroheme. Siroheme + 2 H+ <=> Fe2+ + Sirohydrochlorin (R02864, EC 4.99.1.4). Catalysed by uroporphyrin-III C-methyltransferase / precorrin-2 dehydrogenase / sirohydrochlorin ferrochelatase: cobA.

## Further reactions
* N1-(5-Phospho-alpha-D-ribosyl)-5,6-dimethylbenzimidazole => alpha-Ribazole. N1-(5-Phospho-alpha-D-ribosyl)-5,6-dimethylbenzimidazole + H2O <=> alpha-Ribazole + Orthophosphate (R04594, EC 3.1.3.73). Catalysed by alpha-ribazole phosphatase: DQF64_04075.
* Coproporphyrin III => Fe-coproporphyrin III. Fe-coproporphyrin III + 2 H+ <=> Coproporphyrin III + Fe2+ (R11329, EC 4.99.1.9). Catalysed by protoporphyrin/coproporphyrin ferrochelatase: DQF64_10945.
* Uroporphyrinogen I => Coproporphyrinogen I. Uroporphyrinogen I <=> Coproporphyrinogen I + 4 CO2 (R04972, EC 4.1.1.37). Catalysed by uroporphyrinogen decarboxylase: DQF64_06440.
* Fe2+ => Fe3+. Oxygen + 4 Fe2+ + 4 H+ <=> 4 Fe3+ + 2 H2O (R00078, EC 1.16.3.1). Catalysed by bacterioferritin: bfr (DQF64_07915), bfr (DQF64_07920).
* Heme => Biliverdin-IX-delta + Fe2+. Heme + 3 Reduced acceptor + 3 Oxygen <=> Biliverdin-IX-delta + CO + Fe2+ + 3 Acceptor + 3 H2O (R11816, EC 1.14.99.58). Catalysed by heme oxygenase (biliverdin-IX-beta and delta-forming): DQF64_13645.
* Heme => Biliverdin-IX-beta + Fe2+. Heme + 3 Reduced acceptor + 3 Oxygen <=> Biliverdin-IX-beta + CO + Fe2+ + 3 Acceptor + 3 H2O (R11817, EC 1.14.99.58). Catalysed by heme oxygenase (biliverdin-IX-beta and delta-forming): DQF64_13645.

## Modules complete in this genome
* Heme biosynthesis, plants and bacteria, glutamate => heme (M00121)
* Siroheme biosynthesis, glutamyl-tRNA => siroheme (M00846)
